Glycolysis / Gluconeogenesis - Microbulbifer pacificus
KEGG pathway mpaf00010
Organism: Microbulbifer pacificus (Prokaryotes > Bacteria > other Gammaproteobacteria > Microbulbifer)
Derived from the reference map by orthology, which does not show that the pathway is active here.
Class: Metabolism > Carbohydrate metabolism

[Glycolysis (Embden-Meyerhof pathway), glucose => pyruvate (module M00001, complete in this genome)]
1) alpha-D-Glucose => alpha-D-Glucose 6-phosphate. ATP + alpha-D-Glucose <=> ADP + alpha-D-Glucose 6-phosphate (R01786, EC 2.7.1.2). Catalysed by glucokinase: glk (R5R33_07030).
2) alpha-D-Glucose 6-phosphate <=> D-Fructose 6-phosphate (R13199, EC 5.3.1.9). Catalysed by glucose-6-phosphate isomerase: pgi (R5R33_14165), pgi (R5R33_14865).
3) D-Fructose 6-phosphate => D-Fructose 1,6-bisphosphate. ATP + D-Fructose 6-phosphate <=> ADP + D-Fructose 1,6-bisphosphate (R00756, EC 2.7.1.11). Catalysed by 6-phosphofructokinase 2: R5R33_00295; ATP-dependent phosphofructokinase / diphosphate-dependent phosphofructokinase: R5R33_04980.
4) D-Fructose 1,6-bisphosphate <=> Glycerone phosphate + D-Glyceraldehyde 3-phosphate (R01068, EC 4.1.2.13). Catalysed by fructose-bisphosphate aldolase, class II: fba (R5R33_11530).
5) Glycerone phosphate <=> D-Glyceraldehyde 3-phosphate. D-Glyceraldehyde 3-phosphate <=> Glycerone phosphate (R01015, EC 5.3.1.1). Catalysed by triosephosphate isomerase (TIM): tpiA (R5R33_13280).
6) D-Glyceraldehyde 3-phosphate <=> 3-Phospho-D-glyceroyl phosphate. D-Glyceraldehyde 3-phosphate + Orthophosphate + NAD+ <=> 3-Phospho-D-glyceroyl phosphate + NADH + H+ (R01061, EC 1.2.1.12). Catalysed by glyceraldehyde 3-phosphate dehydrogenase (phosphorylating): gap (R5R33_14190), R5R33_17350, gap (R5R33_00300).
7) 3-Phospho-D-glyceroyl phosphate <=> 3-Phospho-D-glycerate. ATP + 3-Phospho-D-glycerate <=> ADP + 3-Phospho-D-glyceroyl phosphate (R01512, EC 2.7.2.3). Catalysed by phosphoglycerate kinase: R5R33_11525.
8) 3-Phospho-D-glycerate <=> 2-Phospho-D-glycerate. 2-Phospho-D-glycerate <=> 3-Phospho-D-glycerate (R01518, EC 5.4.2.12). Catalysed by 2,3-bisphosphoglycerate-independent phosphoglycerate mutase: gpmI (R5R33_10850).
9) 2-Phospho-D-glycerate <=> Phosphoenolpyruvate. 2-Phospho-D-glycerate <=> Phosphoenolpyruvate + H2O (R00658, EC 4.2.1.11). Catalysed by enolase 1/2/3: eno (R5R33_15735).
10) Phosphoenolpyruvate => Pyruvate. ATP + Pyruvate <=> ADP + Phosphoenolpyruvate (R00200, EC 2.7.1.40). Catalysed by pyruvate kinase: pyk (R5R33_13510), pyk (R5R33_14195).

[Pyruvate oxidation, pyruvate => acetyl-CoA (module M00307, complete in this genome)]
1) Pyruvate + Thiamin diphosphate => 2-(alpha-Hydroxyethyl)thiamine diphosphate. Pyruvate + Thiamin diphosphate <=> 2-(alpha-Hydroxyethyl)thiamine diphosphate + CO2 (R00014, EC 1.2.4.1). Catalysed by pyruvate dehydrogenase E1 component subunit alpha: pdhA (R5R33_00245); pyruvate dehydrogenase E1 component subunit beta: R5R33_00240; pyruvate dehydrogenase E1 component: aceE (R5R33_05290).
2) 2-(alpha-Hydroxyethyl)thiamine diphosphate + Enzyme N6-(lipoyl)lysine <=> [Dihydrolipoyllysine-residue acetyltransferase] S-acetyldihydrolipoyllysine + Thiamin diphosphate (R03270, EC 1.2.4.1). Catalysed by pyruvate dehydrogenase E1 component subunit alpha: pdhA; pyruvate dehydrogenase E1 component subunit beta: R5R33_00240; pyruvate dehydrogenase E1 component: aceE.
3) [Dihydrolipoyllysine-residue acetyltransferase] S-acetyldihydrolipoyllysine <=> Acetyl-CoA + Enzyme N6-(dihydrolipoyl)lysine. Acetyl-CoA + Enzyme N6-(dihydrolipoyl)lysine <=> CoA + [Dihydrolipoyllysine-residue acetyltransferase] S-acetyldihydrolipoyllysine (R02569, EC 2.3.1.12). Catalysed by pyruvate dehydrogenase E2 component (dihydrolipoyllysine-residue acetyltransferase): aceF (R5R33_05285), R5R33_07880.
* Alternative to steps 1-3: Pyruvate => Acetyl-CoA. Pyruvate + CoA + NAD+ <=> Acetyl-CoA + CO2 + NADH + H+ (R00209, EC 1.2.1.104). Catalysed by pyruvate dehydrogenase E1 component subunit alpha: pdhA; pyruvate dehydrogenase E1 component subunit beta: R5R33_00240; pyruvate dehydrogenase E1 component: aceE; dihydrolipoyl dehydrogenase: lpdA (R5R33_04360); pyruvate dehydrogenase E2 component (dihydrolipoyllysine-residue acetyltransferase): aceF, R5R33_07880.
4) Enzyme N6-(dihydrolipoyl)lysine <=> Enzyme N6-(lipoyl)lysine. Enzyme N6-(dihydrolipoyl)lysine + NAD+ <=> Enzyme N6-(lipoyl)lysine + NADH + H+ (R07618, EC 1.8.1.4). Catalysed by dihydrolipoyl dehydrogenase: lpdA.

[Further reactions]
* Oxaloacetate => Phosphoenolpyruvate. ATP + Oxaloacetate <=> ADP + Phosphoenolpyruvate + CO2 (R00341, EC 4.1.1.49). Catalysed by phosphoenolpyruvate carboxykinase (ATP): R5R33_10505.
* beta-D-Glucose => beta-D-Glucose 6-phosphate. ATP + beta-D-Glucose <=> ADP + beta-D-Glucose 6-phosphate (R01600, EC 2.7.1.2). Catalysed by glucokinase: glk.
* alpha-D-Glucose 6-phosphate <=> beta-D-Glucose 6-phosphate (R02739, EC 5.1.3.15, 5.3.1.9). Catalysed by glucose-6-phosphate 1-epimerase: R5R33_05185; glucose-6-phosphate isomerase: pgi.
* alpha-D-Glucose 6-phosphate <=> beta-D-Fructose 6-phosphate (R02740, EC 5.3.1.9). Catalysed by glucose-6-phosphate isomerase: pgi.
* D-Fructose 6-phosphate <=> D-Fructose 1,6-bisphosphate. Diphosphate + D-Fructose 6-phosphate <=> Orthophosphate + D-Fructose 1,6-bisphosphate (R00764, EC 2.7.1.90). Catalysed by ATP-dependent phosphofructokinase / diphosphate-dependent phosphofructokinase: R5R33_04980.
* Pyruvate <=> Phosphoenolpyruvate. ATP + Pyruvate + H2O <=> AMP + Phosphoenolpyruvate + Orthophosphate (R00199, EC 2.7.9.2). Catalysed by pyruvate, water dikinase: ppsA (R5R33_00275), ppsA (R5R33_00655).
* Acetate => Acetyl-CoA. ATP + Acetate + CoA <=> AMP + Diphosphate + Acetyl-CoA (R00235, EC 6.2.1.1). Catalysed by acetyl-CoA synthetase: acs (R5R33_11105), acs (R5R33_14535), acsA (R5R33_00250).
* Acetaldehyde <=> Acetate. Acetaldehyde + NAD+ + H2O <=> Acetate + NADH + H+ (R00710, EC 1.2.1.3). Catalysed by aldehyde dehydrogenase (NAD+): R5R33_03785.
* Acetaldehyde <=> Acetate. Acetaldehyde + NADP+ + H2O <=> Acetate + NADPH + H+ (R00711, EC 1.2.1.-). Catalysed by aldehyde dehydrogenase: R5R33_11775.
* Ethanol <=> Acetaldehyde. Ethanol + NADP+ <=> Acetaldehyde + NADPH + H+ (R00746, EC 1.1.1.2). Catalysed by alcohol/geraniol dehydrogenase (NADP+): R5R33_09950; alcohol dehydrogenase (NADP+): R5R33_11745.
* Ethanol <=> Acetaldehyde. Ethanol + NAD+ <=> Acetaldehyde + NADH + H+ (R00754, EC 1.1.1.1). Catalysed by alcohol dehydrogenase: R5R33_08975; S-(hydroxymethyl)glutathione dehydrogenase / alcohol dehydrogenase: R5R33_12685.
* D-Glucose 1-phosphate <=> alpha-D-Glucose 6-phosphate (R00959, EC 5.4.2.2). Catalysed by phosphomannomutase / phosphoglucomutase: R5R33_10005.

[Modules complete in this genome]
* Glycolysis, core module involving three-carbon compounds (M00002)
* Glycolysis (Embden-Meyerhof pathway), glucose => pyruvate (M00001)
* Pyruvate oxidation, pyruvate => acetyl-CoA (M00307)
